Putative Transporters in Streptacidiphilus melanogenes NBRC 103184
Subsystem of EMBL GEMs Streptacidiphilus melanogenes NBRC 103184, a genome-scale metabolic model of Streptacidiphilus melanogenes NBRC 103184. It holds 4 reactions and 2 genes.
The model file names no subsystems; reactions are grouped by the subsystem or pathway that their identifiers have in BiGG, VMH, KEGG or MetaCyc, so a group may be only a fragment of its pathway.

- Cyanate [extracellular space] + H+ [extracellular space] => Cyanate [cytosol] + H+ [cytosol]. Cyanate transport via proton symport, encoded by WP_042384788.1.
- D-Glucarate [extracellular space] + H+ [extracellular space] <=> D-Glucarate [cytosol] + H+ [cytosol]. D-glucarate transport via proton symport, reversible, no gene assigned.
- 3-hydroxycinnamic acid [extracellular space] + H+ [extracellular space] <=> 3-hydroxycinnamic acid [cytosol] + H+ [cytosol]. 3-hydroxycinnamic acid transport via proton symport, reversible, encoded by WP_042376609.1.
- 3-(3-hydroxy-phenyl)propionate [extracellular space] + H+ [extracellular space] <=> 3-(3-hydroxy-phenyl)propionate [cytosol] + H+ [cytosol]. 3-(3-hydroxyphenyl)propionate transport via proton symport, reversible, encoded by WP_042376609.1.